Target: Cyp2c66
Organism: Mus musculus (translated from human by orthology)
Identifier: Q5GLZ0

Regulation collected from pathway and interaction resources:
- Hnf4a (Hepatocyte nuclear factor 4-alpha) acts on Cyp2c66 [SPIKE; PMID 16540586]
- Vdr (Vitamin D3 receptor) activates Cyp2c66 [SPIKE; PMID 11991950]
- Signalling regulators without a cited paper, each inhibits Cyp2c66: Cyp2b10, Cyp2b19, Cyp2b23, Cyp2d22, Cyp2d40 [Wang]
- Signalling regulators without a cited paper, each activates Cyp2c66: Foxa1 [Wang]
- Nr1i2 (Nuclear receptor subfamily 1 group I member 2) induces transcription of Cyp2c66 [ARACNe-GTEx, ExTRI, GEREDB, HTRI, HTRIdb, NTNU.Curated, TRRUST, DoRothEA confidence D; PMID 12869636, 14600250, 15919766, 16749864, 16936065, 18096673, 19702536, 20086032, 20167002, 20371638, 21292004, 24960263]
- Nr1i3 (Nuclear receptor subfamily 1 group I member 3) induces transcription of Cyp2c66 [ExTRI, GEREDB, HTRI, HTRIdb, NTNU.Curated, TRRUST, DoRothEA confidence D; PMID 11679585, 12181452, 12869636, 15919766, 16749864, 18552123, 19702536, 20167002, 20371638, 24960263]
- Hnf4a (Hepatocyte nuclear factor 4-alpha) induces transcription of Cyp2c66 [ARACNe-GTEx, DoRothEA-A, ExTRI, GEREDB, HTRI, HTRIdb, JASPAR, NTNU.Curated, PAZAR, TRRUST, DoRothEA confidence A; PMID 15919766, 16540586, 16882880, 18552123, 20086032, 21292004, 24960263, 7794915]
- Nr3c1 (Glucocorticoid receptor) induces transcription of Cyp2c66 [ExTRI, NTNU.Curated; PMID 11679585, 12869636, 17572486, 19702536, 24960263]
- Esr1 (Estrogen receptor) inhibits (majority of sources) or activates Cyp2c66 [DoRothEA-A, ExTRI, HTRI, HTRIdb, NTNU.Curated, TRRUST, DoRothEA confidence A; PMID 20675569, 21493749, 24960263]
- Gata2 (Endothelial transcription factor GATA-2) induces transcription of Cyp2c66 [ExTRI, GEREDB, NTNU.Curated, Pavlidis2021; PMID 19995889, 20206639]
- Gata4 (Transcription factor GATA-4) induces transcription of Cyp2c66 [ExTRI, GEREDB, NTNU.Curated, Pavlidis2021; PMID 19995889, 20206639]
- Ppara (Peroxisome proliferator-activated receptor alpha) represses transcription of Cyp2c66 [ExTRI, GEREDB, NTNU.Curated, TRRUST, DoRothEA confidence D; PMID 17405874, 20178979]
- Cebpa (CCAAT/enhancer-binding protein alpha) induces transcription of Cyp2c66 [ARACNe-GTEx, ExTRI, NTNU.Curated, PAZAR, DoRothEA confidence D; PMID 19702536]
- Ncoa6 induces transcription of Cyp2c66 [TRRUST; PMID 21292004]
- Ppargc1a (Peroxisome proliferator-activated receptor gamma coactivator 1-alpha) induces transcription of Cyp2c66 [TRRUST; PMID 16882880]
- Rorc induces transcription of Cyp2c66 [ExTRI, NTNU.Curated; PMID 19164466]
- Transcription factors without a cited paper, each regulates transcription of Cyp2c66: Foxa3 [HOCOMOCO, TFe, DoRothEA confidence A]
- Binding partners, no direction known: Por [BioGRID, HINT, HPRD; PMID 19448135, 15680923, 9398194]